Pathway: Cobalamin transport and metabolism - Gimesia panareensis
KEGG pathway gpn04980
Organism: Gimesia panareensis (Prokaryotes > Bacteria > Planctomycetota > Gimesia)
Genes are placed on KEGG's reference pathway by orthology. The organism may not use every step.
Class: Organismal Systems > Digestive system

[Interactions and regulation (reference wiring, genes placed by orthology)]
* Pan110_30420 [MMAB] activates Cob(II)alamin by binding.

[Genes]
* metH (Pan110_30430): Methionine synthase [K00548; EC 2.1.1.13]
* Pan110_30420: Cob(I)yrinic acid a,c-diamide adenosyltransferase [K00798; EC 2.5.1.17]
